NAD/NADH phosphorylation and dephosphorylation

Organism: Prunus persica
Source: PpersicaCyc enzyme list, placed on PMN pathways by enzyme name (computationally predicted pathway/genome database)

Steps:
1. NAD+ + NADPH <=> NADH + NADP+ (EC 1.6.1.2, 1.6.1.1, 1.6.1.3; PYRNUTRANSHYDROGEN-RXN)
   no enzyme is linked to this step in the database
   follows step 3
2. NAD+ + ATP => H+ + NADP+ + ADP (EC 2.7.1, 2.7.1.23; NAD-KIN-RXN)
   enzyme: NAD kinase, encoded by Prupe.1G489900, Prupe.4G156400, Prupe.4G254100, Prupe.4G156300
   follows step 3
3. NADP+ + H2O => NAD+ + phosphate (EC 3.1.3.108; RXN-5822; location: periplasm (sensu Gram-negative Bacteria), cytosol)
   no enzyme is linked to this step in the database
   follows step 1
4. 4 H+ [out] + NAD+ [in] + a ubiquinol <=> 5 H+ [in] + NADH [in] + a ubiquinone (EC 7.1.1.2; NADH-DEHYDROG-A-RXN; location: inner membrane (sensu Gram-negative Bacteria))
   enzyme: NADH:ubiquinone oxidoreductase (H+-transporting), encoded by Prupe.1G340400, Prupe.1G065800, Prupe.2G038200, Prupe.2G039100, Prupe.6G219700, Prupe.6G131900, Prupe.1G414100, Prupe.5G221100, Prupe.2G041500, Prupe.2G038100, Prupe.1G231900, Prupe.2G038400, Prupe.5G050600, Prupe.5G149300, Prupe.2G045100, Prupe.6G297800, Prupe.2G325400, Prupe.1G421800, Prupe.7G069800, Prupe.8G214700, Prupe.1G218000, Prupe.7G157500, Prupe.3G092100, Prupe.1G376900, Prupe.4G214700, Prupe.8G096900, Prupe.8G260800, Prupe.4G120200, Prupe.3G165400, Prupe.1G225900, Prupe.2G038000, Prupe.4G007400, Prupe.2G302600
   enzyme: NADH:ubiquinone oxidoreductase, encoded by Prupe.6G055600, Prupe.5G076700, Prupe.4G037100, Prupe.3G132100, Prupe.3G231400, Prupe.4G039000, Prupe.3G231300
5. NADH + ATP => H+ + NADPH + ADP (EC 2.7.1, 2.7.1.86; NADH-KINASE-RXN)
   no enzyme is linked to this step in the database
   follows step 6
6. NADPH + H2O => NADH + phosphate (EC 3.1.3; RXN-7703)
   no enzyme is linked to this step in the database
   follows step 4

Genes (44): Prupe.1G489900, Prupe.4G156400, Prupe.4G254100, Prupe.4G156300, Prupe.1G340400, Prupe.1G065800, Prupe.2G038200, Prupe.2G039100, Prupe.6G219700, Prupe.6G131900, Prupe.1G414100, Prupe.5G221100, Prupe.6G055600, Prupe.2G041500, Prupe.2G038100, Prupe.1G231900, Prupe.2G038400, Prupe.5G050600, Prupe.5G149300, Prupe.2G045100, Prupe.6G297800, Prupe.2G325400, Prupe.5G076700, Prupe.1G421800, Prupe.4G037100, Prupe.7G069800, Prupe.8G214700, Prupe.1G218000, Prupe.7G157500, Prupe.3G092100, Prupe.3G132100, Prupe.3G231400, Prupe.1G376900, Prupe.4G039000, Prupe.4G214700, Prupe.8G096900, Prupe.8G260800, Prupe.3G231300, Prupe.4G120200, Prupe.3G165400, Prupe.1G225900, Prupe.2G038000, Prupe.4G007400, Prupe.2G302600

Identifier: PWY-5083
Pathway class: NAD Metabolism
Linked pathways: NAD+ -> NAD de novo biosynthesis I (from aspartate)
Evidence in the reference record: computational

Summary (from the reference record of this pathway):
General Background The pyridine nucleotides coenzymes NAD and NADP are omnipresent in all living organisms and are involved in a vast amount of reactions with an enormous variety of corresponding enzymes (>17% of all classified enzymes). The majority of these enzymes exhibit absolute stereospecificity, and use the coenzymes as acceptors for a hydride ion (H-) or an equivalent thereof originating from the reaction substrate. In most cases there is a specific interaction between the enzyme and the coenzyme, causing a change in the coenzyme stereochemistry. Based on this fact the pyridine nucleotide coenzymes are sometimes referred to as "cosubstrates" [PMID 3157549]. The dynamics and regulative aspects of both phosphorylation and desphosphorylation of NAD and NADH are not well understood. Whereas the importance of e.g. NAD(H) and NADP(H) is obvious through their close involvement in energy metabolism and reductive biosynthesis, their interconversion and the role of some of the participating enzymes requires further research. About This Pathway NAD kinases are found in all organisms indicating a crucial role for this enzyme. The enzymes have been discussed in the context of maintaining a physiological balance of reactive oxygen species (ROS) generated in mitochondria [PMID 15247403], where significant changes in the NADP+/NAD+ ratio arte observed upon oxidative stress [PMID 11337409]. On the other side a novel NADH kinase has been identified in Arabidopsis which is not associated with mitochondria and related metabolic processes. This NADH kinase has been discussed in connection with an increased metabolic flexibility of nicotinamide metabolism by uncoupling NADP+ synthesis from the redox status of the corresponding pool. However, further research is required to precisely describe its physiological role in the cell [PMID 15347288]. The interconversion of NAD+ to NAD(H) can be performed by two enzymes that are included in this pathway, the NAD(P) transhydrogenase (E.C. 1.6.1.1) where another pyridine nucleotide redox carrier is the acceptor of the hydride ion [PMID 10548498], and the NADH-ubiquinone oxidoreductase (E.C. 1.6.5.3), (also referred to as complex I), which couples oxidation of NAD(H) to the reduction of ubiquinone (and vice versa) [PMID 12837548]. The hydrolysis of NADP and NADPH in plants is carried out by corresponding phosphatases in dependence on the plant developmental stages and metabolic requirements. The NADP phosphatase activity correlates with the dormancy state of Avena sativa caryopses being involved in the maintenance of steady ratios of NADP and NADPH during seed imbibition, in spite of likewise increased NAD kinase activities [PMID 10944152]. While all of the processes and reactions mentioned so far are universal, the last two enzymes in this pathway have been described only in certain eukaryotic organisms. NADH kinase has been described only in green plants and several yeast species [PMID 15347288, 642063, 642066], and NADPH phosphatase was described only in Zea mays [PMID 16658848].
